MapMan bin: Protein homeostasis > ubiquitin-proteasome system > ubiquitin-fold protein conjugation > ubiquitin conjugation (ubiquitylation) > ubiquitin-activating E1 protein (UBA)
Species: Cucumis sativus L.
Database: MapMan bin assignment (PLAZA 5.0)
Identifier: 19.2.2.1.2
Parent bin: Protein homeostasis > ubiquitin-proteasome system > ubiquitin-fold protein conjugation > ubiquitin conjugation (ubiquitylation)

Genes assigned to this bin (1):
- CsaV3_6G015970
